RNA processing > organelle machinery > RNA modification > C-to-U RNA editing > PPR-type RNA editing factor activities > RNA editing factor (MEF1)
Triticum aestivum, MapMan bin assignment (PLAZA 5.0)

Identifier: 16.11.3.3.4.3
Parent bin: RNA processing > organelle machinery > RNA modification > C-to-U RNA editing > PPR-type RNA editing factor activities

Genes assigned to this bin (3):
- LOC123061611 (putative pentatricopeptide repeat-containing protein At5g52630)
- LOC123078679 (putative pentatricopeptide repeat-containing protein At5g52630)
- LOC123070234 (putative pentatricopeptide repeat-containing protein At5g52630)
